Prephenate biosynthesis in Pseudodesulfovibrio alkaliphilus

Class: Metabolic intermediate biosynthesis. Proteins placed by automatic annotation (unreviewed entries).

Sub-pathway: prephenate from chorismate
Step 1 of 1: chorismate mutase (EC 5.4.99.5); prephenate dehydratase (EC 4.2.1.51). Genes: pheA (GKC30_13400, A0A7K1KRP2)
  chorismate = prephenate [RHEA:13897]
  prephenate + H(+) = 3-phenylpyruvate + CO2 + H2O [RHEA:21648]
